Protein homeostasis > autophagy > initiation complex > multifunctional scaffold component ATG11
Triticum turgidum, MapMan bin assignment (PLAZA 5.0)

Identifier: 19.3.1.3
Parent bin: Protein homeostasis > autophagy > initiation complex

Genes assigned to this bin (2):
- TRITD6Av1G053830
- TRITD6Bv1G065510
